Glutathione biosynthesis in Theobroma cacao

Class: Sulfur metabolism. Proteins placed by automatic annotation (unreviewed entries).

Sub-pathway: glutathione from L-cysteine and L-glutamate
Step 2 of 2: glutathione synthase (EC 6.3.2.3). Genes: TCM_008925 (A0A061E5K4)
  gamma-L-glutamyl-L-cysteine + glycine + ATP = glutathione + ADP + phosphate + H(+) [RHEA:13557]

Not placed at a step:
Other members. Genes: TCM_016250 (A0A061G6D3)
